AGORA2 Prevotella micans F0438: Fatty acid oxidation
Organism: Prevotella micans F0438
3 reactions and 5 genes.
Reactions are grouped by the subsystem they have in other AGORA2 strains.

- Acetyl-CoA + ATP + Bicarbonate -> ADP + H+ + Malonyl-CoA + phosphate in the cytoplasm. Acetyl Coenzyme A Carboxylase (EC 6.4.1.2), no gene assigned.
- acyl carrier protein + Malonyl-CoA <-> CoA + Malonyl-[acyl-carrier protein] in the cytoplasm. Malonyl Coenzyme A-Acp Transacylase (EC 2.3.1.85), encoded by HMPREF9140_RS06370.
- acyl carrier protein + Acetyl-CoA <-> Acetyl-ACP + CoA in the cytoplasm. Acetyl Coenzyme A Acp Transacylase (EC 2.3.1.38), encoded by HMPREF9140_RS08085 and (HMPREF9140_RS07215 or HMPREF9140_RS01665 or HMPREF9140_RS01675).